A KEGG organism pathway
Organism: Enterobacter hormaechei subsp. hormaechei (Prokaryotes > Bacteria > Enterobacteria > Enterobacter)
Projected from a reference pathway through KEGG orthologs, so not all of it need apply to this organism.

[Reactions]
* Cyclohexane-1-carboxylate => trans-4-Hydroxycyclohexanecarboxylate. Cyclohexane-1-carboxylate + 2 Reduced ferredoxin + Oxygen + 2 H+ <=> trans-4-Hydroxycyclohexanecarboxylate + 2 Oxidized ferredoxin + H2O (R13327, EC 1.14.15.40). Catalysed by 3-phenylpropionate/trans-cinnamate dioxygenase ferredoxin reductase component: LI64_17560; ferredoxin, 2Fe-2S: LI64_15735.
* 2-Hydroxymuconate <=> gamma-Oxalocrotonate (R03966, EC 5.3.2.6). Catalysed by 4-oxalocrotonate tautomerase: LI64_00250, LI64_10895.
* 3-Oxoadipyl-CoA => Succinyl-CoA + Acetyl-CoA. Succinyl-CoA + Acetyl-CoA <=> CoA + 3-Oxoadipyl-CoA (R00829, EC 2.3.1.16). Catalysed by acetyl-CoA acyltransferase: fadI (LI64_15045), fadA (LI64_20920).
* 3-Hydroxypimeloyl-CoA => 3-Oxopimeloyl-CoA. 3-Hydroxypimeloyl-CoA + NAD+ <=> 3-Oxopimeloyl-CoA + NADH + H+ (R05305, EC 1.1.1.35). Catalysed by 3-hydroxyacyl-CoA dehydrogenase / enoyl-CoA hydratase / 3-hydroxybutyryl-CoA epimerase: fadJ (LI64_15040); 3-hydroxyacyl-CoA dehydrogenase / enoyl-CoA hydratase / 3-hydroxybutyryl-CoA epimerase / enoyl-CoA isomerase: fadB (LI64_20915).
* 3-Oxopimeloyl-CoA => Glutaryl-CoA. 3-Oxopimeloyl-CoA + CoA <=> Glutaryl-CoA + Acetyl-CoA (R05586, EC 2.3.1.16). Catalysed by acetyl-CoA acyltransferase: fadI, fadA.
* Crotonoyl-CoA => (S)-3-Hydroxybutanoyl-CoA. (S)-3-Hydroxybutanoyl-CoA <=> Crotonoyl-CoA + H2O (R03026, EC 4.2.1.17). Catalysed by enoyl-CoA hydratase: LI64_10415; 3-hydroxyacyl-CoA dehydrogenase / enoyl-CoA hydratase / 3-hydroxybutyryl-CoA epimerase: fadJ; 3-hydroxyacyl-CoA dehydrogenase / enoyl-CoA hydratase / 3-hydroxybutyryl-CoA epimerase / enoyl-CoA isomerase: fadB.
* (S)-3-Hydroxybutanoyl-CoA => Acetoacetyl-CoA. (S)-3-Hydroxybutanoyl-CoA + NADP+ <=> Acetoacetyl-CoA + NADPH + H+ (R01976, EC 1.1.1.157). Catalysed by 3-hydroxybutyryl-CoA dehydrogenase: LI64_10425.
* Acetoacetyl-CoA => Acetyl-CoA. 2 Acetyl-CoA <=> CoA + Acetoacetyl-CoA (R00238, EC 2.3.1.16, 2.3.1.9). Catalysed by acetyl-CoA C-acetyltransferase: LI64_17190; acetyl-CoA acyltransferase: fadI, fadA.

[Compounds on the reference map, across all species]
Pyruvate; Acetyl-CoA; Oxaloacetate; Acetaldehyde; Catechol; Succinyl-CoA; Phenol; 4-Hydroxybenzoate; Benzoate; 2,3-Dihydroxybenzoate; 3,4-Dihydroxybenzoate; Acetoacetyl-CoA; Benzoyl-CoA; Glutaryl-CoA; Hydroquinone; 3-Hydroxybenzoate; 2-Hydroxy-2,4-pentadienoate; 2,5-Dihydroxybenzoate; 2-Hydroxymuconate semialdehyde; 3-Oxoadipate; Crotonoyl-CoA; Pimeloyl-CoA; (S)-3-Hydroxybutanoyl-CoA; 3-Carboxy-cis,cis-muconate; 2-Carboxy-2,5-dihydro-5-oxofuran-2-acetate; Benzene; Resorcinol; 2-Maleylacetate; 3-Oxoadipyl-CoA; Glutaconyl-1-CoA; cis,cis-Muconate; 2-Hydroxymuconate; 4-Methoxybenzoate; Benzene-1,2,4-triol; 4-Hydroxybenzoyl-CoA; gamma-Oxalocrotonate; 2-Oxo-2,3-dihydrofuran-5-acetate; 4-Hydroxy-2-oxopentanoate; 2-Pyrone-4,6-dicarboxylate; 3-Hydroxy-cis,cis-muconate; 4-Oxocyclohexanecarboxylate; cis-1,2-Dihydrobenzene-1,2-diol; 4-Carboxy-4-hydroxy-2-oxoadipate; (1E,3E)-4-Hydroxybuta-1,3-diene-1,2,4-tricarboxylate; trans-4-Hydroxycyclohexanecarboxylate; (1E)-4-Oxobut-1-ene-1,2,4-tricarboxylate; 3-Carboxy-2-hydroxymuconate semialdehyde; 4-Carboxy-2-hydroxymuconate semialdehyde; 3-Carboxy-2,5-dihydro-5-oxofuran-2-acetate; 2-Hydroxy-2-hydropyrone-4,6-dicarboxylate; Parapyruvate; 4-Methylene-2-oxoglutarate; (1R,6S)-1,6-Dihydroxycyclohexa-2,4-diene-1-carboxylate; Cyclohexa-1,5-diene-1-carbonyl-CoA; 2-Aminobenzenesulfonate; 3-Sulfocatechol; 3-Hydroxypimeloyl-CoA; 3-Oxopimeloyl-CoA; 6-Carboxyhex-2-enoyl-CoA; 6-Hydroxycyclohex-1-ene-1-carbonyl-CoA; Cyclohexa-2,5-diene-1-carbonyl-CoA; Cyclohexa-1,4-diene-1-carbonyl-CoA; Cyclohex-1-ene-1-carbonyl-CoA; 2-Hydroxycyclohexane-1-carbonyl-CoA; 2-Oxocyclohexane-1-carbonyl-CoA; 6-Oxocyclohex-1-ene-1-carbonyl-CoA; Cyclohexane-1-carboxylate; Cyclohexane-1-carbonyl-CoA; 5-Carboxy-2-pentenoyl-CoA; (S)-5-Oxo-2,5-dihydrofuran-2-acetate; 3,4-Didehydroadipyl-CoA; 3,4-Didehydroadipyl-CoA semialdehyde; 2,3-Epoxy-2,3-dihydrobenzoyl-CoA; 2,6-Dihydroxybenzoate; cis-4-Hydroxycyclohexane-1-carboxylate; 4-Oxocyclohex-2-ene-1-carboxylate; 4-Oxocyclohex-2,5-dienecarboxylate

The pathway described above: Benzoate degradation - Enterobacter hormaechei subsp. hormaechei
KEGG pathway eclz00362
Class: Metabolism > Xenobiotics biodegradation and metabolism

[Related pathways]
* Glycolysis / Gluconeogenesis; Citrate cycle (TCA cycle); Tyrosine metabolism; Phenylalanine metabolism; Chlorocyclohexane and chlorobenzene degradation; Aminobenzoate degradation; Folate biosynthesis
